Organism: Histidinibacterium aquaticum. Proteins placed by automatic annotation (unreviewed entries).

Member: anhydro-N-acetylmuramic acid kinase (EC 2.7.1.170). Genes: anmK (F3S47_07375, A0A5J5GNB2)
  1,6-anhydro-N-acetyl-beta-muramate + ATP + H2O = N-acetyl-D-muramate 6-phosphate + ADP + H(+) [RHEA:24952]

Pathway: 1,6-anhydro-N-acetylmuramate degradation (amino-sugar metabolism) in Histidinibacterium aquaticum.
